Organism: Eucalyptus grandis
Source: MapMan bin assignment (PLAZA 5.0)

Genes assigned to this bin (1):
- LOC104421557 (lysine-specific demethylase JMJ30)

MapMan bin: Chromatin organisation > post-translational histone modification > histone lysine methylation > JmjC group histone demethylase activities > histone demethylase (PKDM12)
Identifier: 12.3.3.8.8
Parent bin: Chromatin organisation > post-translational histone modification > histone lysine methylation > JmjC group histone demethylase activities
